MapMan bin: Lipid metabolism > glycerolipid biosynthesis
Species: Trochodendron aralioides
Database: MapMan bin assignment (PLAZA 5.0)
Identifier: 5.2
Parent bin: Lipid metabolism
Child terms with annotated genes: Lipid metabolism > glycerolipid biosynthesis > phosphatidate (29); Lipid metabolism > glycerolipid biosynthesis > diacylglycerol (9); Lipid metabolism > glycerolipid biosynthesis > triacylglycerol (8); Lipid metabolism > glycerolipid biosynthesis > phosphatidylethanolamine (21); Lipid metabolism > glycerolipid biosynthesis > phosphatidylcholine (20); Lipid metabolism > glycerolipid biosynthesis > phosphatidylserine (2); Lipid metabolism > glycerolipid biosynthesis > phosphatidylglycerol (14); Lipid metabolism > glycerolipid biosynthesis > cardiolipin (3)

Lipid metabolism > glycerolipid biosynthesis > phosphatidate (29):
- TAR336G0002
- TAR362G0221
- TAR365G1085
- TAR369G0896
- TAR369G0962
- TAR369G0983
- TAR374G0826
- TAR375G0660
- TAR376G0169
- TAR381G1041
- TAR381G1552
- TAR383G0805
- TAR622G0506
- TAR623G0535
- TAR623G0991
- TAR623G1751
- TAR624G0177
- TAR626G0733
- TAR626G1617
- TAR627G0769
- TAR627G1023
- TAR628G0717
- TAR629G2035
- TAR629G2935
- TAR633G0975
- TAR633G2126
- TAR636G0723
- TAR636G1492
- TAR636G2781

Lipid metabolism > glycerolipid biosynthesis > diacylglycerol (9):
TAR371G1288, TAR623G0063, TAR371G0983, TAR622G0605, TAR369G0130, TAR628G0922, TAR381G0836, TAR375G1005, TAR629G0145

Lipid metabolism > glycerolipid biosynthesis > triacylglycerol (8):
- TAR369G0872
- TAR381G1066
- TAR383G0544
- TAR624G0704
- TAR625G0572
- TAR626G1835
- TAR633G1051
- TAR636G2477

Lipid metabolism > glycerolipid biosynthesis > phosphatidylethanolamine (21):
- TAR376G1074
- TAR625G1066
- TAR713G0001
- TAR381G0204
- TAR374G1204
- TAR636G1560
- TAR633G2552
- TAR381G0940
- TAR626G1113
- TAR614G0002
- TAR369G0177
- TAR381G1207
- TAR628G0024
- TAR381G1578
- TAR636G1587
- TAR090G0001
- TAR623G1264
- TAR628G0330
- TAR636G0304
- TAR622G0202
- TAR628G0297

Lipid metabolism > glycerolipid biosynthesis > phosphatidylcholine (20):
- TAR162G0002
- TAR369G0022
- TAR371G0104
- TAR371G0874
- TAR374G1204
- TAR381G0305
- TAR383G0028
- TAR622G0202
- TAR622G0612
- TAR622G0878
- TAR623G0322
- TAR624G0747
- TAR625G0320
- TAR625G1104
- TAR626G0655
- TAR626G1077
- TAR629G0050
- TAR629G0482
- TAR636G1049
- TAR690G0001

Lipid metabolism > glycerolipid biosynthesis > phosphatidylserine (2):
- TAR371G0966
- TAR629G3334

Lipid metabolism > glycerolipid biosynthesis > phosphatidylglycerol (14):
- TAR287G0003
- TAR374G1440
- TAR375G0089
- TAR383G0038
- TAR624G0493
- TAR624G0772
- TAR626G1716
- TAR626G1924
- TAR627G0080
- TAR627G0186
- TAR627G0895
- TAR629G2766
- TAR633G0269
- TAR636G0360

Lipid metabolism > glycerolipid biosynthesis > cardiolipin (3):
- TAR376G0386
- TAR624G0375
- TAR628G0735
